# Lipid metabolism > fatty acid biosynthesis > endoplasmic reticulum-localized fatty acid elongase (FAE) system

Organism: Gossypium hirsutum
Source: MapMan bin assignment (PLAZA 5.0)

Lipid metabolism > fatty acid biosynthesis > endoplasmic reticulum-localized fatty acid elongase (FAE) system > fatty acid elongation complex (84):
Gohir.A10G118600, Gohir.D08G260700, Gohir.D11G008000, Gohir.D02G216100, Gohir.D10G218400, Gohir.D06G009600, Gohir.D05G098700, Gohir.D11G216900, Gohir.A09G221400, Gohir.A03G042132, Gohir.D02G093700, Gohir.D02G154900, Gohir.A11G008700, Gohir.A05G292950, Gohir.A07G134300, Gohir.A03G131300, Gohir.D11G193500, Gohir.A10G212800, Gohir.D02G094700, Gohir.A03G194900, Gohir.D12G040100, Gohir.A12G032400, Gohir.A07G095200, Gohir.A05G019700, Gohir.D07G099600,
Gohir.D03G125100, Gohir.A06G058800, Gohir.D03G017400, Gohir.D09G044800, Gohir.A12G032450, Gohir.A12G115800, Gohir.A13G188400, Gohir.A11G187000, Gohir.A08G240100, Gohir.A10G212900, Gohir.1Z049542, Gohir.A04G099501, Gohir.A09G043400, Gohir.A01G004700, Gohir.A10G210100, Gohir.A01G000900, Gohir.D01G168800, Gohir.A08G123200, Gohir.D05G196700, Gohir.D05G020800, Gohir.A10G218500, Gohir.D01G000500, Gohir.D09G056300, Gohir.D01G004500, Gohir.D10G148000,
Gohir.A05G098600, Gohir.A06G012200, Gohir.A03G131200, Gohir.D12G119400, Gohir.D04G062800, Gohir.D02G155200, Gohir.A05G193500, Gohir.D13G195400, Gohir.A05G349500, Gohir.A03G078900, Gohir.A09G057100, Gohir.A02G162900, Gohir.D08G144600, Gohir.A05G351800, Gohir.D09G044900, Gohir.A11G206700, Gohir.D03G125500, Gohir.A06G177600, Gohir.A03G146400, Gohir.D01G000600, Gohir.A01G004600, Gohir.A01G178000, Gohir.A10G212700, Gohir.A03G042600, Gohir.D01G004550,
Gohir.D10G220800, Gohir.D10G220701, Gohir.A01G000800, Gohir.D07G138900, Gohir.A03G117300, Gohir.D10G228100, Gohir.D02G169600, Gohir.D09G223500, Gohir.D06G057100

Lipid metabolism > fatty acid biosynthesis > endoplasmic reticulum-localized fatty acid elongase (FAE) system > very long chain fatty acid elongation (4):
Gohir.A05G322900, Gohir.D05G325600, Gohir.A01G126200, Gohir.D01G113800

Identifier: 5.1.6
Parent bin: Lipid metabolism > fatty acid biosynthesis
Child terms with annotated genes: Lipid metabolism > fatty acid biosynthesis > endoplasmic reticulum-localized fatty acid elongase (FAE) system > fatty acid elongation complex (84); Lipid metabolism > fatty acid biosynthesis > endoplasmic reticulum-localized fatty acid elongase (FAE) system > very long chain fatty acid elongation (4)
